Pyruvate metabolism in unclassified Clostridiales 5 (metagenomic species pangenome msp_0541)
Subsystem of Gut microbiome atlas model msp_0541, a genome-scale metabolic model of unclassified Clostridiales 5 (metagenomic species pangenome msp_0541). It holds 12 reactions.
The model file names no subsystems; reactions are grouped by the subsystem or pathway that their identifiers have in BiGG, VMH, KEGG or MetaCyc, so a group may be only a fragment of its pathway.

reaction | equation | compartment | EC | gene rule | PMID
rxn00159: (S)-Malate:NADP+ oxidoreductase(oxaloacetate-decarboxylating) | NAD + L-Malate <=> NADH + CO2 + Pyruvate | cytosol | 1.1.1.38, 1.1.1.39, 1.1.1.40, 4.1.1.3 | - | -
rxn00147: ATP:pyruvate,water phosphotransferase | H2O + ATP + Pyruvate => Phosphate + AMP + Phosphoenolpyruvate + H+ | cytosol | 2.7.9.2 | - | -
rxn00151: ATP:pyruvate,orthophosphate phosphotransferase | PPi + AMP + Phosphoenolpyruvate => ATP + Phosphate + Pyruvate + H+ | cytosol | 2.7.9.1 | - | -
rxn00157: Acetyl-CoA:formate C-acetyltransferase | CoA + Pyruvate => Acetyl-CoA + Formate | cytosol | 2.3.1.54 | - | -
rxn00170: Acetyl-CoA hydrolase | H2O + Acetyl-CoA => CoA + Acetate + H+ | cytosol | 3.1.2.1 | - | -
rxn00677: Acetyl-CoA:propanoate CoA-transferase | Acetyl-CoA + Propionate <=> Acetate + Propionyl-CoA | cytosol | 2.8.3.1 | - | -
rxn00161: (S)-Malate:NADP+ oxidoreductase(oxaloacetate-decarboxylating) | NADP + L-Malate <=> NADPH + CO2 + Pyruvate | cytosol | 1.1.1.38, 1.1.1.39, 1.1.1.40, 4.1.1.3 | - | -
rxn01667: NTP:pyruvate O2-phosphotransferase | Phosphoenolpyruvate + NDP => Pyruvate + NTP | cytosol | 2.7.1.40 | - | -
rxn00162: Oxaloacetate carboxy-lyase | Oxaloacetate + H+ => CO2 + Pyruvate | cytosol | 4.1.1.3 | - | -
rxn01274: S-(2-Hydroxyacyl)glutathione hydrolase | H2O + (R)-S-Lactoylglutathione => GSH + H+ + D-Lactate | cytosol | 3.1.2.6 | - | -
rxn01834: (R)-S-Lactoylglutathione methylglyoxal-lyase (isomerizing) | (R)-S-Lactoylglutathione => GSH + 2-Oxopropanal | cytosol | 4.4.1.5 | - | -
rxn01831: (R)-Lactaldehyde:NAD+ oxidoreductase | NADH + H+ + 2-Oxopropanal => NAD + D-Lactaldehyde | cytosol | 1.1.1.78, 1.1.1.79, 1.1.1.21 | - | -